Photosynthesis > photophosphorylation > photosystem II > photosynthetic acclimation > thylakoid grana stacking > regulatory factor (RIQ)
Utricularia gibba, MapMan bin assignment (PLAZA 5.0)

Identifier: 1.1.1.5.4.1
Parent bin: Photosynthesis > photophosphorylation > photosystem II > photosynthetic acclimation > thylakoid grana stacking

Genes assigned to this bin (2):
- unitig_0.g5
- unitig_46.g18468
